Organism: Stenotrophomonas humi. Proteins placed by automatic annotation (unreviewed entries).

Sub-pathway: FMN from riboflavin (ATP route)
Step 1 of 1: riboflavin kinase (EC 2.7.1.26); FAD synthase (EC 2.7.7.2). Genes: ABB26_12235 (A0A0R0C1H7)
  riboflavin + ATP = FMN + ADP + H(+) [RHEA:14357]
  FMN + ATP + H(+) = FAD + diphosphate [RHEA:17237]

Pathway: FMN biosynthesis (cofactor biosynthesis) in Stenotrophomonas humi.
